# Glutamate oxaloacetate transaminase 1, isoform A (Got1, UniProt Q7K221)

Organism: Drosophila melanogaster
EC: 2.6.1.1

## Reactions catalysed
L-Phenylalanine + Oxoglutaric acid <=> Phenylpyruvic acid + L-Glutamic acid